# Carotenoid biosynthesis - Actinocatenispora thailandica
KEGG pathway atl00906
Organism: Actinocatenispora thailandica (Prokaryotes > Bacteria > Actinomycetota > Actinocatenispora)
Projected from a reference pathway through KEGG orthologs, so not all of it need apply to this organism.
Class: Metabolism > Metabolism of terpenoids and polyketides

## Lycopene biosynthesis, geranylgeranyl-PP => lycopene (module M00097, complete in this genome)
1) Geranylgeranyl diphosphate => Prephytoene diphosphate. 2 Geranylgeranyl diphosphate <=> Diphosphate + Prephytoene diphosphate (R02065, EC 2.5.1.32). Catalysed by 15-cis-phytoene synthase: Athai_51130, Athai_59100, crtB (Athai_67540).
2) Prephytoene diphosphate => 15-cis-Phytoene. Prephytoene diphosphate <=> Diphosphate + 15-cis-Phytoene (R04218, EC 2.5.1.32). Catalysed by 15-cis-phytoene synthase: Athai_51130, Athai_59100, crtB.
3) 15-cis-Phytoene => 15,9'-dicis-Phytofluene. Reaction R09653. No gene is listed for this step.
4) 15,9'-dicis-Phytofluene => 9,15,9'-tricis-zeta-Carotene. Reaction R09654. No gene is listed for this step.
5) 9,15,9'-tricis-zeta-Carotene => 9,9'-dicis-zeta-Carotene. Reaction R09655. No gene is listed for this step.
6) 9,9'-dicis-zeta-Carotene => 7,9,9'-tricis-Neurosporene. Reaction R09656. No gene is listed for this step.
7) 7,9,9'-tricis-Neurosporene => 7,9,7',9'-tetracis-Lycopene. Reaction R09658. No gene is listed for this step.
8) 7,9,7',9'-tetracis-Lycopene => Lycopene. Reaction R07512. No gene is listed for this step.
9) From the product of step 2: 15-cis-Phytoene => all-trans-Phytofluene. 15-cis-Phytoene + Acceptor <=> all-trans-Phytofluene + Reduced acceptor (R09692, EC 1.3.99.28, 1.3.99.29, 1.3.99.31). Catalysed by phytoene desaturase: Athai_67610, Athai_04000.
10) all-trans-Phytofluene => all-trans-zeta-Carotene. all-trans-Phytofluene + Acceptor <=> all-trans-zeta-Carotene + Reduced acceptor (R04787, EC 1.3.99.28, 1.3.99.29, 1.3.99.31). Catalysed by phytoene desaturase: Athai_67610, Athai_04000.
11) all-trans-zeta-Carotene => all-trans-Neurosporene. all-trans-zeta-Carotene + Reduced acceptor + Oxygen <=> all-trans-Neurosporene + 2 H2O + Acceptor (R04798, EC 1.3.99.26, 1.3.99.28, 1.3.99.31). Catalysed by phytoene desaturase: Athai_67610, Athai_04000.
12) all-trans-Neurosporene => Lycopene. all-trans-Neurosporene + Reduced acceptor + Oxygen <=> Lycopene + Acceptor + 2 H2O (R04800, EC 1.3.99.26, 1.3.99.31). Catalysed by phytoene desaturase: Athai_67610, Athai_04000.

## Zeaxanthin biosynthesis, lycopene => beta-carotene => zeaxanthin (module M01045, partly present)
1) Lycopene <=> gamma-Carotene (R05341, EC 5.5.1.19). Catalysed by lycopene beta-cyclase: Athai_04010.
2) gamma-Carotene <=> beta-Carotene (R03824, EC 5.5.1.19). Catalysed by lycopene beta-cyclase: Athai_04010.
3) beta-Carotene => beta-Cryptoxanthin. Reaction R07558. No gene is listed for this step.
4) beta-Cryptoxanthin => Zeaxanthin. Reaction R07559. No gene is listed for this step.

## Further reactions
delta-Carotene <=> alpha-Carotene (R06962, EC 5.5.1.19). Catalysed by lycopene beta-cyclase: Athai_04010.
Prephytoene diphosphate => 15-cis-Phytoene. Prephytoene diphosphate <=> all-trans-Phytoene + Diphosphate (R07270, EC 2.5.1.32). Catalysed by 15-cis-phytoene synthase: Athai_51130, Athai_59100, crtB.
all-trans-Neurosporene <=> beta-Zeacarotene (R04801, EC 5.5.1.19). Catalysed by lycopene beta-cyclase: Athai_04010.
beta-Zeacarotene <=> 7,8-Dihydro-beta-carotene (R07856, EC 5.5.1.19). Catalysed by lycopene beta-cyclase: Athai_04010.
gamma-Carotene => Chlorobactene. gamma-Carotene + 2 Acceptor <=> Chlorobactene + 2 Reduced acceptor (R07541, EC 1.3.99.39). Catalysed by carotenoid phi-ring synthase / carotenoid chi-ring synthase: Athai_14640.
beta-Carotene => beta-Isorenieratene. beta-Carotene + 2 Acceptor <=> beta-Isorenieratene + 2 Reduced acceptor (R07857, EC 1.3.99.39). Catalysed by carotenoid phi-ring synthase / carotenoid chi-ring synthase: Athai_14640.
beta-Isorenieratene => Isorenieratene. beta-Isorenieratene + 2 Acceptor <=> Isorenieratene + 2 Reduced acceptor (R07858, EC 1.3.99.39). Catalysed by carotenoid phi-ring synthase / carotenoid chi-ring synthase: Athai_14640.

## Modules complete in this genome
Lycopene biosynthesis, geranylgeranyl-PP => lycopene (M00097)
